# Potri.008G131700 targets (part 5 of 5)

Organism: Populus trichocarpa
Source: PlantRegMap
Method: promoter scan with the factor's binding motif, no further support

Genes with the motif in their promoter, continued:
Potri.006G109100 Potri.001G460800 Potri.018G005700 Potri.010G244500 Potri.004G081700 Potri.013G109600 Potri.010G065800 Potri.010G163600 Potri.012G051400 Potri.014G187900 Potri.003G172100 Potri.015G054800 Potri.003G136000 Potri.012G109300 Potri.008G096900 Potri.016G080300 Potri.015G030400 Potri.006G113900 Potri.003G119400 Potri.001G395700 Potri.017G103800 Potri.005G093700 Potri.001G183200 Potri.010G039600 Potri.003G006800
Potri.011G023400 Potri.006G051400 Potri.T045700 Potri.006G252000 Potri.T030100 Potri.008G152100 Potri.003G080800 Potri.010G011400 Potri.T024300 Potri.002G100300 Potri.018G072600 Potri.018G090300 Potri.010G228300 Potri.001G363600 Potri.018G041100 Potri.006G102400 Potri.017G124700 Potri.001G134000 Potri.005G143800 Potri.016G012000 Potri.006G070900 Potri.001G018600 Potri.001G224600 Potri.012G057800 Potri.006G182500
Potri.003G055900 Potri.005G251700 Potri.013G145900 Potri.005G117000 Potri.007G012600 Potri.007G112900 Potri.001G410600 Potri.T006800 Potri.016G011200 Potri.009G141500 Potri.002G221600 Potri.017G043600 Potri.006G015600 Potri.010G038700 Potri.012G106100 Potri.011G118800 Potri.011G023800 Potri.019G088800 Potri.010G034600 Potri.001G437500 Potri.001G422700 Potri.015G027100 Potri.007G071400 Potri.010G060100 Potri.001G035700
Potri.011G142000 Potri.001G015900 Potri.001G252900 Potri.005G146900 Potri.018G085600 Potri.006G231000 Potri.002G086200 Potri.005G149400 Potri.008G138700 Potri.004G062900 Potri.013G118500 Potri.006G022100 Potri.008G147800 Potri.019G016800 Potri.017G029000 Potri.013G023200 Potri.005G067800 Potri.004G059800 Potri.002G228800 Potri.018G079500 Potri.001G381300 Potri.015G106000 Potri.017G121800 Potri.016G126800 Potri.005G249400
Potri.006G014200 Potri.014G083200 Potri.006G280000 Potri.002G067100 Potri.016G085000 Potri.010G138200 Potri.001G117800 Potri.010G120700 Potri.005G005000 Potri.T082100 Potri.017G123900 Potri.008G070900 Potri.003G163000 Potri.012G030500 Potri.006G104300 Potri.014G159600 Potri.002G056800 Potri.003G095600 Potri.017G087100 Potri.013G061200 Potri.011G126800 Potri.019G090200 Potri.001G315100 Potri.001G297500 Potri.016G024000
Potri.001G370500 Potri.003G186700 Potri.010G016900 Potri.008G202800 Potri.T135600 Potri.011G025800 Potri.T118000 Potri.005G074800 Potri.016G032600 Potri.014G035000 Potri.005G127800 Potri.018G125600 Potri.006G028900 Potri.009G075400 Potri.016G056700 Potri.017G058500 Potri.010G014500 Potri.010G067800 Potri.001G360300 Potri.005G215300 Potri.017G062300 Potri.016G078200 Potri.014G180600 Potri.002G221200 Potri.001G064300
Potri.004G130100 Potri.018G151500 Potri.010G004500 Potri.003G192300 Potri.003G193000 Potri.010G223900 Potri.005G046100 Potri.006G145500 Potri.009G009500 Potri.001G306800 Potri.002G033200 Potri.001G437400 Potri.008G074800 Potri.014G036600 Potri.017G112200 Potri.005G069600 Potri.005G003400 Potri.T178000 Potri.014G112300 Potri.015G047100 Potri.009G139500 Potri.T142400 Potri.003G178200 Potri.001G045800 Potri.T036600
Potri.002G154500 Potri.011G050300 Potri.T063200 Potri.014G197800 Potri.016G106300 Potri.009G165300 Potri.006G184100 Potri.010G096500 Potri.006G049100 Potri.005G135500 Potri.001G155800 Potri.007G068800 Potri.001G067300 Potri.004G019800 Potri.011G169700 Potri.005G086500 Potri.010G178700 Potri.006G062900 Potri.001G218300 Potri.001G407700 Potri.010G123000 Potri.001G222900 Potri.016G084300 Potri.013G153800 Potri.010G142700
Potri.017G115500 Potri.015G114200 Potri.008G060000 Potri.009G163900 Potri.018G120400 Potri.T146700 Potri.003G136300 Potri.010G131800 Potri.012G005800 Potri.001G250500 Potri.011G063800 Potri.005G090500 Potri.010G065500 Potri.004G184000 Potri.004G063900 Potri.005G232000 Potri.011G043500 Potri.006G004200 Potri.007G046400 Potri.011G004800 Potri.002G010000 Potri.009G165400 Potri.004G150100 Potri.009G100600 Potri.010G158000
Potri.005G004000 Potri.007G060300 Potri.007G109200 Potri.010G192000 Potri.003G059100 Potri.008G189800 Potri.010G252800 Potri.014G070400 Potri.014G093100 Potri.004G208100 Potri.015G050300 Potri.017G055600 Potri.005G189300 Potri.013G127100 Potri.001G372400 Potri.008G096700 Potri.009G033300 Potri.010G246000 Potri.015G135200 Potri.001G297200 Potri.011G111000 Potri.007G089000 Potri.006G136700 Potri.008G150800 Potri.T080800
Potri.018G127800 Potri.011G068500 Potri.006G121300 Potri.017G060400 Potri.001G142400 Potri.001G430600 Potri.015G085600 Potri.006G077800 Potri.001G259000 Potri.002G040100 Potri.005G185200 Potri.004G227400 Potri.008G094400 Potri.004G100200 Potri.003G011000 Potri.002G097200 Potri.005G183900 Potri.008G135400 Potri.003G177800 Potri.002G162900 Potri.001G025900 Potri.014G029000 Potri.002G032200 Potri.014G038500 Potri.012G026900
Potri.005G022900 Potri.019G033300 Potri.006G227500 Potri.001G436200 Potri.003G062300 Potri.002G008000 Potri.004G176400 Potri.004G024700 Potri.001G360200 Potri.019G014300 Potri.007G022100 Potri.001G025600 Potri.008G045800 Potri.013G119100 Potri.019G089400 Potri.013G061900 Potri.007G132900 Potri.001G142100 Potri.007G092600 Potri.016G139300 Potri.006G228300 Potri.002G240200 Potri.008G116900 Potri.017G078900 Potri.008G074000
Potri.008G005600 Potri.001G132300 Potri.001G268800 Potri.001G102400 Potri.001G016000 Potri.014G071300 Potri.005G092000 Potri.010G086500 Potri.003G163100 Potri.014G100200 Potri.005G084600 Potri.003G121600 Potri.004G147800 Potri.001G032800 Potri.011G167800 Potri.001G333400 Potri.009G036200 Potri.007G108600 Potri.012G014700 Potri.001G150200 Potri.T012500 Potri.011G168800 Potri.006G023000 Potri.001G219900 Potri.001G161700
Potri.004G075600 Potri.011G025700 Potri.016G097600 Potri.004G169800 Potri.006G216500 Potri.013G092200 Potri.002G048500 Potri.003G220200 Potri.010G203700 Potri.008G057100 Potri.004G211400 Potri.009G117300 Potri.004G059100 Potri.008G081200 Potri.015G063700 Potri.005G023400 Potri.010G076700 Potri.014G058600 Potri.001G364600 Potri.002G047200 Potri.003G120600 Potri.007G015400 Potri.015G035500 Potri.015G019400 Potri.010G251300
Potri.005G059200 Potri.010G195000 Potri.004G223100 Potri.003G194500 Potri.002G210100 Potri.004G205800 Potri.016G133700 Potri.005G148100 Potri.010G129100 Potri.006G070200 Potri.006G015700 Potri.008G220600 Potri.013G009000 Potri.011G102900 Potri.013G066500 Potri.014G094000 Potri.011G068900 Potri.001G079100 Potri.005G070300 Potri.005G167700 Potri.013G109800 Potri.014G167500 Potri.008G127400 Potri.010G025000 Potri.006G261900
Potri.004G169600 Potri.005G095500 Potri.006G133900 Potri.003G030700 Potri.010G196700 Potri.015G025700 Potri.012G126100 Potri.010G203100 Potri.002G240700 Potri.010G114200 Potri.006G186000 Potri.013G155600 Potri.017G048100 Potri.005G239800 Potri.T031000 Potri.012G084000 Potri.001G362300 Potri.002G225100 Potri.007G139400 Potri.011G021700 Potri.015G032700 Potri.005G097000 Potri.001G171500 Potri.001G414900 Potri.013G121600
Potri.018G043000 Potri.012G090800 Potri.011G008300 Potri.017G072300 Potri.001G408000 Potri.006G166200 Potri.005G121900 Potri.018G042700 Potri.015G009000 Potri.017G092100 Potri.004G041800 Potri.006G178600 Potri.012G121300 Potri.012G099400 Potri.012G039900 Potri.001G218800 Potri.004G057100 Potri.012G103500 Potri.013G042800 Potri.014G012300 Potri.003G070400 Potri.012G105400 Potri.012G088600 Potri.005G047000 Potri.006G280900
Potri.016G104500 Potri.008G117500 Potri.017G152200 Potri.002G254300 Potri.001G032700 Potri.001G069600 Potri.011G041500 Potri.010G057800 Potri.008G072800 Potri.016G083900 Potri.008G062500 Potri.002G145000 Potri.004G009300 Potri.018G069600 Potri.009G079300 Potri.008G100400 Potri.012G044700 Potri.006G054800 Potri.001G147700 Potri.T031200 Potri.008G185000 Potri.004G136600 Potri.017G077000 Potri.008G057400 Potri.019G041500
Potri.001G353000 Potri.006G055900 Potri.014G191900 Potri.003G071000 Potri.003G127900 Potri.017G105300 Potri.015G050400 Potri.018G072700 Potri.002G130000 Potri.019G098600 Potri.007G018200 Potri.007G099800 Potri.001G077300 Potri.006G198800 Potri.006G101500 Potri.003G143200 Potri.010G001500 Potri.010G240000 Potri.008G093800 Potri.010G099400 Potri.013G022000 Potri.001G088200 Potri.009G009600 Potri.003G081000 Potri.017G056700
Potri.002G094600 Potri.014G009600 Potri.014G188800 Potri.014G137100 Potri.010G012800 Potri.012G110400 Potri.003G169000 Potri.006G072200 Potri.012G115200 Potri.008G079500 Potri.013G150600 Potri.013G077700 Potri.001G231700 Potri.009G095200 Potri.010G175900 Potri.001G229900 Potri.003G034100 Potri.009G059200 Potri.010G157400 Potri.015G062700 Potri.003G157500 Potri.013G045700 Potri.019G083500 Potri.006G004700 Potri.005G251800
Potri.001G372300 Potri.003G107400 Potri.002G224700 Potri.006G270600 Potri.001G443300 Potri.015G080900 Potri.004G076100 Potri.015G023400 Potri.013G044500 Potri.007G069200 Potri.015G135000 Potri.015G098000 Potri.010G028700 Potri.004G130500 Potri.014G077800 Potri.010G164300 Potri.004G035800 Potri.005G071100 Potri.012G007600 Potri.013G071100 Potri.018G087700 Potri.017G139100 Potri.007G043800 Potri.004G153300 Potri.006G272100
Potri.001G181100 Potri.007G062900 Potri.007G145100 Potri.005G252000 Potri.009G070800 Potri.002G073700 Potri.T062700 Potri.012G060200 Potri.003G143500 Potri.004G105400 Potri.002G256200 Potri.009G152600 Potri.017G074800 Potri.008G205400 Potri.017G023600 Potri.008G213200 Potri.014G142000 Potri.001G373300 Potri.004G158100 Potri.009G156600 Potri.018G147200 Potri.001G007000 Potri.017G046300 Potri.009G059100 Potri.001G004400
Potri.012G048800 Potri.013G073400 Potri.017G088100 Potri.004G196700 Potri.008G095800 Potri.007G108400 Potri.003G158800 Potri.001G268200 Potri.019G133500 Potri.T005500 Potri.003G103700 Potri.016G141700 Potri.008G054100 Potri.017G144800 Potri.006G065100 Potri.015G133100 Potri.001G045600 Potri.004G058300 Potri.001G468800 Potri.001G154200 Potri.001G344100 Potri.016G091900 Potri.015G110000 Potri.005G029000 Potri.014G195100
Potri.014G110800 Potri.011G149300 Potri.004G199700 Potri.002G240500 Potri.007G100000 Potri.016G118900 Potri.003G028600 Potri.015G102200 Potri.019G096600 Potri.011G006300 Potri.003G032800 Potri.010G102800 Potri.001G249000 Potri.013G044600 Potri.017G124800 Potri.006G172300 Potri.004G177600 Potri.007G006500 Potri.009G012200 Potri.008G174100 Potri.001G275400 Potri.008G122600 Potri.018G062400 Potri.010G248800 Potri.010G224900
Potri.001G276700 Potri.003G109000 Potri.T162700 Potri.010G228100 Potri.018G039300 Potri.019G114500 Potri.010G182800 Potri.013G020400 Potri.002G226700 Potri.001G282900 Potri.009G070600 Potri.002G040800 Potri.004G025000 Potri.012G064500 Potri.011G112400 Potri.018G072200 Potri.003G178000 Potri.019G044500 Potri.001G001700 Potri.008G199700 Potri.008G168300 Potri.003G180900 Potri.004G227200 Potri.002G136300 Potri.001G347800
Potri.004G218500 Potri.004G099000 Potri.003G055800 Potri.001G197600 Potri.006G031800 Potri.001G139000 Potri.005G238300 Potri.006G165100 Potri.011G093000 Potri.005G160200 Potri.013G105500 Potri.015G053400 Potri.001G039200 Potri.T164900 Potri.008G088300 Potri.006G256400 Potri.005G139300 Potri.004G014800 Potri.002G259200 Potri.015G042800 Potri.004G070900 Potri.018G075000 Potri.006G116000 Potri.003G120800 Potri.004G095100
Potri.T119700 Potri.005G251600 Potri.019G022200 Potri.007G080800 Potri.008G159300 Potri.007G107800 Potri.009G115800 Potri.017G008300 Potri.010G046600 Potri.006G035500 Potri.003G133900 Potri.003G114500 Potri.T051400 Potri.010G238200 Potri.003G030000 Potri.002G256700 Potri.008G013000 Potri.015G052100 Potri.005G134200 Potri.018G112800 Potri.T091600 Potri.008G195200 Potri.006G125200 Potri.013G156400 Potri.008G057500
Potri.004G224200 Potri.T073200 Potri.003G147300 Potri.005G094300 Potri.015G044700 Potri.013G115100 Potri.001G169200 Potri.014G170200 Potri.018G019700 Potri.002G179300 Potri.018G139300 Potri.009G091800 Potri.009G042500 Potri.004G113500 Potri.009G149000 Potri.011G106400 Potri.001G455300 Potri.013G108900 Potri.004G067300 Potri.003G150700 Potri.014G150100 Potri.005G137300 Potri.001G356500 Potri.001G093900 Potri.005G169900
Potri.017G050300 Potri.016G105700 Potri.005G142400 Potri.006G195300 Potri.016G014200 Potri.018G113400 Potri.005G179500 Potri.004G218400 Potri.001G131400 Potri.008G157000 Potri.006G279900 Potri.002G232800 Potri.004G131900 Potri.004G065700 Potri.002G149000 Potri.010G194300 Potri.017G019100 Potri.002G187900 Potri.002G087300 Potri.003G086900 Potri.018G062900 Potri.006G268400 Potri.007G006200 Potri.005G024500 Potri.016G101000
Potri.011G093500 Potri.006G097800 Potri.005G202400 Potri.005G030500 Potri.006G077300 Potri.018G056500 Potri.002G171500 Potri.003G082500 Potri.002G140700 Potri.015G089100 Potri.011G020400 Potri.001G184300 Potri.010G172400 Potri.006G059100 Potri.009G114100 Potri.008G118800 Potri.014G001800 Potri.010G125100 Potri.005G200300 Potri.016G119700 Potri.009G167800 Potri.014G008200 Potri.T004700 Potri.001G061000 Potri.002G212500
Potri.005G125700 Potri.008G118200 Potri.002G215900 Potri.001G091100 Potri.013G078500 Potri.T045900 Potri.T043400 Potri.014G138200 Potri.009G103000 Potri.010G135800 Potri.T077400 Potri.002G212300 Potri.018G038900 Potri.001G277200 Potri.017G054000 Potri.001G179200 Potri.004G136800 Potri.003G214200 Potri.019G031700 Potri.010G221700 Potri.005G089700 Potri.008G162200 Potri.018G061700 Potri.017G123300 Potri.012G077800
Potri.015G016100 Potri.005G072300 Potri.006G219000 Potri.T058500 Potri.001G419900 Potri.001G186000 Potri.001G073100 Potri.010G084500 Potri.018G048600 Potri.010G242900 Potri.008G074500 Potri.005G012400 Potri.014G004700 Potri.014G132100 Potri.001G243900 Potri.019G042700 Potri.017G001700 Potri.009G077600 Potri.002G200000 Potri.013G114900 Potri.001G337000 Potri.018G106300 Potri.011G087100 Potri.004G201600 Potri.001G036100
Potri.015G039500 Potri.004G209500 Potri.001G393400 Potri.T127300 Potri.018G056400 Potri.014G114300 Potri.002G238300 Potri.013G046500 Potri.004G195300 Potri.017G036700 Potri.002G003600 Potri.007G002500 Potri.010G023100 Potri.010G150900 Potri.004G122500 Potri.014G035800 Potri.009G038000 Potri.014G093700 Potri.001G174200 Potri.018G055100 Potri.012G124000 Potri.012G131000 Potri.014G089200 Potri.017G104400 Potri.005G063800
Potri.004G165800 Potri.013G016800 Potri.014G121900 Potri.003G192400 Potri.001G075400 Potri.003G105600 Potri.T181500 Potri.016G080800 Potri.001G435900 Potri.006G204200 Potri.014G148200 Potri.T002500 Potri.013G028200 Potri.019G091300 Potri.014G195300 Potri.014G023500 Potri.T069200 Potri.010G214100 Potri.011G085300 Potri.016G138400 Potri.019G027600 Potri.007G117700 Potri.005G251500 Potri.001G126700 Potri.011G152700
Potri.003G106800 Potri.008G190900 Potri.005G061700 Potri.002G138500 Potri.003G004100 Potri.003G053300 Potri.001G111400 Potri.017G136800 Potri.015G134800 Potri.017G144500 Potri.018G066600 Potri.007G047400 Potri.010G015300 Potri.T113500 Potri.014G124100 Potri.006G025800 Potri.010G111400 Potri.002G002700 Potri.010G031800 Potri.012G140800 Potri.016G139200 Potri.011G153000 Potri.004G074200 Potri.007G085800 Potri.018G089400
Potri.002G130500 Potri.009G094000 Potri.008G044600 Potri.003G198400 Potri.002G011700 Potri.013G012000 Potri.001G086200 Potri.004G211100 Potri.001G036600 Potri.018G000600 Potri.009G011800 Potri.019G042500 Potri.010G191300 Potri.005G215400 Potri.009G170300 Potri.005G237200 Potri.002G183600 Potri.012G010400 Potri.008G120900 Potri.009G164200 Potri.013G052500 Potri.009G134300 Potri.006G252100 Potri.001G030000 Potri.006G236100
Potri.006G177400 Potri.018G100500 Potri.T154100 Potri.011G131300 Potri.006G239600 Potri.002G184000 Potri.007G034200 Potri.011G067000 Potri.008G002500 Potri.005G095200 Potri.001G295600 Potri.001G296100 Potri.006G094600 Potri.008G096400 Potri.002G116400 Potri.018G137100 Potri.001G236300 Potri.016G133500 Potri.003G163300 Potri.004G212500 Potri.002G141100 Potri.T168500 Potri.T013300 Potri.005G058900 Potri.002G253200
Potri.004G097400 Potri.010G015100 Potri.015G028500 Potri.005G246700 Potri.002G187500 Potri.005G212100 Potri.001G099300 Potri.T161100 Potri.002G147600 Potri.009G052900 Potri.008G009700 Potri.003G029700 Potri.011G101000 Potri.002G255400 Potri.007G085300 Potri.010G254400 Potri.017G148200 Potri.015G095100 Potri.013G003500 Potri.009G115600 Potri.017G055200 Potri.001G402500 Potri.003G045200 Potri.006G060800 Potri.006G180700
Potri.012G088400 Potri.015G099600 Potri.008G134600 Potri.014G015000 Potri.011G070600 Potri.004G148100 Potri.016G030700 Potri.009G021500 Potri.019G096400 Potri.015G013900 Potri.004G003900 Potri.003G144400 Potri.010G213300 Potri.T051500 Potri.019G131000 Potri.006G261300 Potri.013G126800 Potri.012G081300 Potri.011G155400 Potri.013G109900 Potri.003G089200 Potri.003G106600 Potri.001G211600 Potri.015G088900 Potri.015G051600
Potri.003G096000 Potri.002G198800 Potri.004G196300 Potri.017G081400 Potri.012G069000 Potri.010G096600 Potri.T166900 Potri.001G035400 Potri.016G143000 Potri.007G038400 Potri.006G217600 Potri.019G099300 Potri.002G020000 Potri.018G141000 Potri.005G205000 Potri.008G129200 Potri.004G123300 Potri.011G094200 Potri.014G102000 Potri.006G232000 Potri.010G057300 Potri.011G020500 Potri.004G214400 Potri.018G021300 Potri.002G115400
Potri.016G032500 Potri.005G080400 Potri.008G149600 Potri.010G234300 Potri.001G394600 Potri.003G081200 Potri.001G395400 Potri.015G121800 Potri.003G043500 Potri.005G200400 Potri.006G186600 Potri.006G221300 Potri.001G064900 Potri.017G092000 Potri.006G081800 Potri.008G164100 Potri.015G091300 Potri.T121000 Potri.001G112400 Potri.018G031100 Potri.001G162500 Potri.006G081400 Potri.013G091500 Potri.006G246800 Potri.010G200500
Potri.004G158900 Potri.012G070300 Potri.013G025600 Potri.T181200 Potri.007G057100 Potri.016G007800 Potri.001G226900 Potri.014G085600 Potri.009G054400 Potri.009G120700 Potri.016G047500 Potri.013G013900 Potri.012G086700 Potri.017G009600 Potri.002G238500 Potri.015G023200 Potri.006G046900 Potri.009G090600 Potri.008G195500 Potri.001G257500 Potri.006G185300 Potri.002G077500 Potri.014G034600 Potri.005G094100 Potri.019G118400
Potri.003G013100 Potri.004G128600 Potri.001G051200 Potri.015G021500 Potri.011G011100 Potri.013G088600 Potri.016G101800 Potri.006G098200 Potri.007G055500 Potri.012G066900 Potri.001G174300 Potri.002G253300 Potri.013G019100 Potri.001G275300 Potri.010G060700 Potri.005G079000 Potri.010G005500 Potri.T009300 Potri.001G468200 Potri.010G137600 Potri.005G158000 Potri.001G037000 Potri.010G236300 Potri.007G039300 Potri.005G201800
Potri.010G199200 Potri.014G191500 Potri.002G054100 Potri.001G189300 Potri.001G179100 Potri.004G207800 Potri.012G141000 Potri.010G161300 Potri.006G160600 Potri.008G184800 Potri.012G079000 Potri.T149900 Potri.015G022300 Potri.019G127800 Potri.001G107300 Potri.001G163000 Potri.010G104800 Potri.007G126000 Potri.017G009700 Potri.002G146800 Potri.003G224200 Potri.012G033600 Potri.007G063600 Potri.013G082200 Potri.001G376100
Potri.001G307400 Potri.006G210300 Potri.007G129100 Potri.006G105200 Potri.018G035100 Potri.019G017900 Potri.001G468900 Potri.009G169400 Potri.001G209000 Potri.018G133500 Potri.017G089300 Potri.006G049400 Potri.004G015800 Potri.003G010600 Potri.007G071500 Potri.017G006900 Potri.001G365800 Potri.003G081600 Potri.018G089200 Potri.014G144600 Potri.011G127000 Potri.012G083200 Potri.T106400 Potri.012G045300 Potri.001G010400
Potri.018G025600 Potri.001G096400 Potri.001G326800 Potri.004G052100 Potri.006G146300 Potri.004G147300 Potri.015G112600 Potri.002G223900 Potri.018G109100 Potri.015G040300 Potri.009G018200 Potri.013G104800 Potri.013G144300 Potri.004G078200 Potri.002G151800 Potri.004G159500 Potri.013G047600 Potri.005G235600 Potri.010G211700 Potri.010G175600 Potri.019G058900 Potri.013G158600 Potri.005G051300 Potri.015G037400 Potri.006G085400
Potri.018G124300 Potri.003G117000 Potri.006G093000 Potri.012G034700 Potri.013G161200 Potri.012G050000 Potri.006G139400 Potri.002G138000 Potri.003G149000 Potri.004G018900 Potri.001G002100 Potri.008G015100 Potri.005G141900 Potri.009G005300 Potri.005G093300 Potri.004G204300 Potri.013G062300 Potri.001G306400 Potri.004G004700 Potri.012G005500 Potri.012G048600 Potri.008G064800 Potri.009G033200 Potri.011G125800 Potri.014G002600
Potri.012G101000 Potri.002G088700 Potri.001G149200 Potri.010G122200 Potri.011G169800 Potri.007G083800 Potri.006G194500 Potri.010G064500 Potri.018G037100 Potri.003G025000 Potri.003G118600 Potri.002G032600 Potri.001G212800 Potri.001G084400 Potri.006G127100 Potri.001G391200 Potri.010G113000 Potri.001G182900 Potri.003G144600 Potri.005G054600 Potri.005G077600 Potri.001G187300 Potri.002G093300 Potri.002G105700 Potri.004G108200
Potri.005G033400 Potri.018G089800 Potri.008G034400 Potri.009G135400 Potri.001G121700 Potri.002G031800 Potri.008G066800 Potri.012G112400 Potri.010G242000 Potri.006G020700 Potri.007G142100 Potri.010G003700 Potri.015G111500 Potri.014G080300 Potri.006G052100 Potri.019G078300 Potri.004G189200 Potri.001G170600 Potri.003G104700 Potri.010G108100 Potri.001G434900 Potri.011G110700 Potri.019G002200 Potri.014G196700 Potri.003G072600
Potri.011G167700 Potri.002G005800 Potri.005G237900 Potri.016G039700 Potri.004G216900 Potri.016G001900 Potri.002G227900 Potri.003G223100 Potri.012G062600 Potri.003G162200 Potri.016G114100 Potri.001G281500 Potri.008G115100 Potri.019G066200 Potri.016G113800 Potri.008G225500 Potri.004G059500 Potri.005G028000 Potri.008G071200 Potri.006G149600 Potri.T022700 Potri.004G160700 Potri.018G152400 Potri.009G163500 Potri.015G036300
Potri.007G120500 Potri.014G158200 Potri.003G085900 Potri.008G164200 Potri.006G062400 Potri.011G144700 Potri.013G097800 Potri.T132800 Potri.006G197000 Potri.010G176200 Potri.014G114100 Potri.014G137400 Potri.001G423100 Potri.010G213800 Potri.011G082700 Potri.001G324100 Potri.016G137000 Potri.003G039400 Potri.013G078600 Potri.004G087000 Potri.009G138100 Potri.015G026400 Potri.014G009700 Potri.002G094200 Potri.001G440000
Potri.009G132900 Potri.007G058800 Potri.011G121300 Potri.001G436800 Potri.002G057300 Potri.008G213900 Potri.003G207200 Potri.004G167500 Potri.018G129300 Potri.009G167700 Potri.009G105400 Potri.008G085600 Potri.006G112500 Potri.001G084600 Potri.006G105700 Potri.001G282800 Potri.019G089700 Potri.002G169000 Potri.012G076400 Potri.008G175500 Potri.001G396900 Potri.005G126500 Potri.008G040500 Potri.011G108600 Potri.012G066400
Potri.008G000100 Potri.005G232100 Potri.002G178200 Potri.T140700 Potri.010G051500 Potri.019G127200 Potri.010G160400 Potri.014G055500 Potri.012G061300 Potri.016G106000 Potri.002G211500 Potri.005G183700 Potri.013G076400 Potri.001G174700 Potri.002G028500 Potri.002G089200 Potri.018G138100 Potri.008G042700 Potri.009G050000 Potri.001G171300 Potri.002G066000 Potri.006G136300 Potri.006G198300 Potri.002G000600 Potri.003G019300
Potri.005G147300 Potri.001G207200 Potri.003G170800 Potri.006G274000 Potri.019G070500 Potri.003G028400 Potri.004G207700 Potri.013G078400 Potri.003G143100 Potri.018G150400 Potri.T134300 Potri.001G162600 Potri.013G051300 Potri.004G124800 Potri.014G178100 Potri.016G086500 Potri.004G014000 Potri.T072900 Potri.004G226700 Potri.015G016400 Potri.008G147500 Potri.006G257900 Potri.002G100200 Potri.002G009600 Potri.006G276600
Potri.013G159600 Potri.015G071300 Potri.014G016300 Potri.009G044200 Potri.001G399700 Potri.002G244900 Potri.007G065900 Potri.014G179400 Potri.019G079700 Potri.002G201300 Potri.019G063000 Potri.017G094700 Potri.010G207000 Potri.012G004800 Potri.017G101300 Potri.001G110900 Potri.011G006800 Potri.005G029400 Potri.007G112000 Potri.018G029300 Potri.005G244900 Potri.004G026700 Potri.016G143600 Potri.014G166900 Potri.004G166700
Potri.006G194900 Potri.018G016800 Potri.001G286200 Potri.013G053100 Potri.001G151600 Potri.T101600 Potri.010G009600 Potri.012G096400 Potri.002G190600 Potri.004G085600 Potri.012G024200 Potri.005G125000 Potri.010G045800 Potri.003G121400 Potri.001G431400 Potri.004G236400 Potri.010G010300 Potri.T074200 Potri.005G002000 Potri.001G056800 Potri.003G101200 Potri.001G386200 Potri.014G081000 Potri.003G003500 Potri.014G052100
Potri.013G095600 Potri.001G321900 Potri.002G227800 Potri.001G096700 Potri.008G014300 Potri.016G139700 Potri.001G193000 Potri.001G224300 Potri.006G250900 Potri.005G173100 Potri.018G123400 Potri.010G049400 Potri.019G063400 Potri.002G026600 Potri.010G123900 Potri.006G226500 Potri.010G099600 Potri.008G206400 Potri.007G118400 Potri.011G093600 Potri.008G021200 Potri.003G045600 Potri.001G229700 Potri.014G190000 Potri.007G051500
Potri.004G070800 Potri.001G421000 Potri.011G063200 Potri.015G020000 Potri.005G014800 Potri.005G156400 Potri.012G073900 Potri.001G032600 Potri.003G149800 Potri.015G044100 Potri.001G000900 Potri.006G081700 Potri.004G075300 Potri.002G134000 Potri.008G116300 Potri.003G056900 Potri.003G151600 Potri.003G049600 Potri.016G019100 Potri.016G006700 Potri.008G048100 Potri.016G008700 Potri.006G096300 Potri.013G024500 Potri.015G011300
Potri.018G139200 Potri.008G110900 Potri.005G206200 Potri.002G117600 Potri.019G004000 Potri.006G179300 Potri.011G067100 Potri.006G124600 Potri.004G230200 Potri.011G002900 Potri.009G135900 Potri.017G125500 Potri.013G155000 Potri.012G072700 Potri.015G063600 Potri.010G111500 Potri.017G053800 Potri.001G373100 Potri.002G202700 Potri.001G174600 Potri.008G017100 Potri.017G051200 Potri.018G036900 Potri.010G131900 Potri.013G143900
Potri.T159300 Potri.007G041300 Potri.017G076500 Potri.006G007700 Potri.001G066100 Potri.014G006100 Potri.008G068200 Potri.T151800 Potri.014G181000 Potri.016G037100 Potri.004G208800 Potri.T031400 Potri.014G074700 Potri.015G014000 Potri.002G170500 Potri.011G081600 Potri.018G092800 Potri.013G087600 Potri.009G057300 Potri.002G011800 Potri.013G033300 Potri.014G106100 Potri.006G188000 Potri.017G026400 Potri.008G147300
Potri.001G243500 Potri.006G168400 Potri.001G339000 Potri.006G067800 Potri.001G212500 Potri.001G140000 Potri.003G108000 Potri.006G146100 Potri.013G121500 Potri.006G163700 Potri.003G118900 Potri.005G141700 Potri.011G076900 Potri.016G095100 Potri.009G019700 Potri.001G296200 Potri.001G079000 Potri.001G367900 Potri.017G105400 Potri.010G059600 Potri.010G112000 Potri.001G185000 Potri.005G258600 Potri.019G003200 Potri.001G424900
Potri.011G098300 Potri.008G174800 Potri.006G093300 Potri.004G139800 Potri.007G103200 Potri.001G304000 Potri.008G086300 Potri.005G238800 Potri.003G081100 Potri.T122300 Potri.002G004600 Potri.004G166500 Potri.008G117900 Potri.007G096800 Potri.001G222000 Potri.009G093300 Potri.001G121200 Potri.010G115600 Potri.T104400 Potri.019G097700 Potri.017G027400 Potri.018G092200 Potri.016G086600 Potri.003G166300 Potri.006G231700
Potri.015G049600 Potri.011G118500 Potri.001G395900 Potri.002G220200 Potri.004G223600 Potri.002G082300 Potri.016G069500 Potri.006G170800 Potri.004G108500 Potri.008G077400 Potri.001G345100 Potri.018G071400 Potri.009G100100 Potri.002G178500 Potri.003G081700 Potri.003G201200 Potri.T170600 Potri.001G215700 Potri.013G055900 Potri.017G097800 Potri.005G128800 Potri.008G011500 Potri.008G069300 Potri.003G131900 Potri.013G072700
Potri.011G044800 Potri.002G038800 Potri.016G117500 Potri.019G022600 Potri.002G081600 Potri.013G146500 Potri.006G270300 Potri.008G104000 Potri.T087700 Potri.017G154200 Potri.003G126700 Potri.012G042200 Potri.005G004500 Potri.005G009500 Potri.005G210800 Potri.010G162700 Potri.001G296500 Potri.004G131600 Potri.012G113700 Potri.001G267700 Potri.006G191300 Potri.001G194500 Potri.014G136900 Potri.006G149700 Potri.008G205100
Potri.013G041800 Potri.001G208400 Potri.004G070600 Potri.004G016900 Potri.004G234700 Potri.010G122000 Potri.T038900 Potri.017G009200 Potri.009G045500 Potri.003G112200 Potri.006G251100 Potri.005G141300 Potri.002G020400 Potri.016G106200 Potri.003G130300 Potri.001G457100 Potri.001G459700 Potri.004G002800 Potri.014G130400 Potri.007G103600 Potri.T025900 Potri.019G043800 Potri.006G011300 Potri.014G056600 Potri.002G119300
Potri.001G305000 Potri.005G246500 Potri.019G105600 Potri.T019800 Potri.014G093200 Potri.017G002400 Potri.011G003700 Potri.012G054300 Potri.019G114300 Potri.017G007900 Potri.001G184500 Potri.T007900 Potri.006G121600 Potri.010G210100 Potri.001G425800 Potri.012G086000 Potri.010G071000 Potri.005G046200 Potri.013G073800 Potri.001G365700 Potri.006G076600 Potri.014G156100 Potri.010G153100 Potri.012G017500 Potri.006G093800
Potri.003G000900 Potri.003G119300 Potri.011G026900 Potri.017G041300 Potri.005G167000 Potri.004G084000 Potri.T179100 Potri.008G187000 Potri.010G100800 Potri.012G042300 Potri.001G434300 Potri.015G148300 Potri.010G222100 Potri.003G099600 Potri.018G115700 Potri.002G161000 Potri.005G053100 Potri.006G203500 Potri.019G132100 Potri.013G094500 Potri.018G103400 Potri.002G245100 Potri.017G052800
